One subsystem of AGORA2 Paenibacillus tuaregi DSM 102801, a genome-scale metabolic model of Paenibacillus tuaregi DSM 102801, version 2.01: 3 reactions and 3 genes.
Reactions are grouped by the subsystem they have in other AGORA2 strains.

1. Dimethylallyltranstransferase, EC 2.5.1.1
   Dimethylallyl diphosphate + Isopentenyl diphosphate → Geranyl diphosphate + Diphosphate  (cytoplasm)

2. Geranyltranstransferase, EC 2.5.1.10
   Geranyl diphosphate + Isopentenyl diphosphate → Farnesyl diphosphate + Diphosphate  (cytoplasm)
   Genes: BN6628_RS01365 or BN6628_RS09930

3. Farnesyltranstransferase (Trans, Trans, Cis-Geranylgeranyl Diphosphate-Generating), EC 2.5.1.-
   Farnesyl diphosphate + Isopentenyl diphosphate → Diphosphate + trans,trans,cis-Geranylgeranyl diphosphate  (cytoplasm)
   Genes: BN6628_RS16415

Genes: BN6628_RS16415, BN6628_RS01365, BN6628_RS09930

Subsystem: Cholesterol metabolism